Cell cycle organisation > DNA replication > elongation > DNA polymerase epsilon complex
Beta vulgaris, MapMan bin assignment (PLAZA 5.0)

Identifier: 13.2.3.3
Parent bin: Cell cycle organisation > DNA replication > elongation
Child terms with annotated genes: Cell cycle organisation > DNA replication > elongation > DNA polymerase epsilon complex > catalytic component POL2/POLE1 (1); Cell cycle organisation > DNA replication > elongation > DNA polymerase epsilon complex > non-catalytic component Dpb2 (1); Cell cycle organisation > DNA replication > elongation > DNA polymerase epsilon complex > non-catalytic component Dpb4 (1)

Cell cycle organisation > DNA replication > elongation > DNA polymerase epsilon complex > catalytic component POL2/POLE1 (1):
EL10Ac7g15792

Cell cycle organisation > DNA replication > elongation > DNA polymerase epsilon complex > non-catalytic component Dpb2 (1):
EL10Ac3g05085

Cell cycle organisation > DNA replication > elongation > DNA polymerase epsilon complex > non-catalytic component Dpb4 (1):
EL10Ac7g15828
